One subsystem of EMBL GEMs Tateyamaria omphalii DOK1 4, a genome-scale metabolic model of Tateyamaria omphalii DOK1 4: 3 reactions and 5 genes.
The model file names no subsystems; reactions are grouped by the subsystem or pathway that their identifiers have in BiGG, VMH, KEGG or MetaCyc, so a group may be only a fragment of its pathway.

1. Glutamine synthetase, EC 6.3.1.2
   ATP + L-Glutamate + Ammonium => ADP + L-Glutamine + H+ + Phosphate  (cytosol)
   Genes: WP_076626516.1 or WP_076626917.1

2. Glutamate synthase (NADPH), EC 1.4.1.13
   2-Oxoglutarate + L-Glutamine + H+ + NADPH => 2 L-Glutamate + NADP+  (cytosol)
   Genes: WP_076629664.1 and WP_076629666.1

3. Glutamate dehydrogenase  NAD, EC 1.4.1.4
   L-Glutamate + H2O + NAD+ => 2-Oxoglutarate + H+ + NADH + Ammonium  (cytosol)
   Genes: WP_076628590.1

Subsystem: Glutamate metabolism